Organism: Streptomyces triticagri. Proteins placed by automatic annotation (unreviewed entries).

Sub-pathway: acetyl-CoA from acetate
Step 1 of 2: acetate kinase (EC 2.7.2.1). Genes: ackA (DY218_23335, A0A372M061)
  acetate + ATP = acetyl phosphate + ADP [RHEA:11352]
Step 2 of 2: phosphate acetyltransferase (EC 2.3.1.8). Genes: DY218_23340 (A0A372M0E8)
  acetyl-CoA + phosphate = acetyl phosphate + CoA [RHEA:19521]

Pathway: acetyl-CoA biosynthesis (metabolic intermediate biosynthesis) in Streptomyces triticagri.
